Organism: Gardnerella vaginalis ATCC 14019, genome GCF_000159155.2 (Actinomycetota); 1 of 11 orthologous groups of one pathway present.

- PrsA, Phosphoribosylpyrophosphate synthetase (COG0462; EC 2.7.6.1): HMPREF0421_RS04210 (WP_032833905.1, 340 aa), HMPREF0421_RS05590 (WP_004112979.1, 338 aa)
  D-ribose 5-phosphate + ATP = 5-phospho-alpha-D-ribose 1-diphosphate + AMP + H(+)
Not found in this genome: HisG (COG0040), HisI2 (COG0140), HisI1 (COG0139), HisA (COG0106), HisF (COG0107), HisH (COG0118), HisB2 (COG0131), HisB1/GmhB (COG0241), HIS2 (COG1387), HisD (COG0141)

Pathway or system: Histidine biosynthesis.
